A KEGG organism pathway
Organism: Shewanella maritima (Prokaryotes > Bacteria > other Gammaproteobacteria > Shewanella)
The steps and any description are KEGG's general ones. This genome's genes are matched to them by orthology.

## Reactions
3-Hydroxy-3-(4-methylpent-3-en-1-yl)glutaryl-CoA => 7-Methyl-3-oxo-6-octenoyl-CoA. 3-Hydroxy-3-(4-methylpent-3-en-1-yl)glutaryl-CoA <=> 7-Methyl-3-oxo-6-octenoyl-CoA + Acetate (R08090, EC 4.1.3.4). Catalysed by hydroxymethylglutaryl-CoA lyase: EXU30_15760.
7-Methyl-3-oxo-6-octenoyl-CoA => 5-Methylhex-4-enoyl-CoA. 7-Methyl-3-oxo-6-octenoyl-CoA + CoA <=> 5-Methylhex-4-enoyl-CoA + Acetyl-CoA (R08091, EC 2.3.1.16). Catalysed by acetyl-CoA acyltransferase: fadA (EXU30_10420), fadI (EXU30_16500).
(2E)-5-Methylhexa-2,4-dienoyl-CoA => 3-Hydroxy-5-methylhex-4-enoyl-CoA. (2E)-5-Methylhexa-2,4-dienoyl-CoA + H2O <=> 3-Hydroxy-5-methylhex-4-enoyl-CoA (R08093, EC 4.2.1.17). Catalysed by 3-hydroxyacyl-CoA dehydrogenase / enoyl-CoA hydratase / 3-hydroxybutyryl-CoA epimerase: fadJ (EXU30_16505); 3-hydroxyacyl-CoA dehydrogenase / enoyl-CoA hydratase / 3-hydroxybutyryl-CoA epimerase / enoyl-CoA isomerase: fadB (EXU30_10425).
3-Hydroxy-5-methylhex-4-enoyl-CoA => 5-Methyl-3-oxo-4-hexenoyl-CoA. 3-Hydroxy-5-methylhex-4-enoyl-CoA + NAD+ <=> 5-Methyl-3-oxo-4-hexenoyl-CoA + NADH + H+ (R08094, EC 1.1.1.35). Catalysed by 3-hydroxyacyl-CoA dehydrogenase / enoyl-CoA hydratase / 3-hydroxybutyryl-CoA epimerase: fadJ; 3-hydroxyacyl-CoA dehydrogenase / enoyl-CoA hydratase / 3-hydroxybutyryl-CoA epimerase / enoyl-CoA isomerase: fadB.
5-Methyl-3-oxo-4-hexenoyl-CoA => 3-Methylcrotonyl-CoA. 5-Methyl-3-oxo-4-hexenoyl-CoA + CoA <=> 3-Methylcrotonyl-CoA + Acetyl-CoA (R08095, EC 2.3.1.16). Catalysed by acetyl-CoA acyltransferase: fadA, fadI.
cis-2-Methyl-5-isopropylhexa-2,5-dienoyl-CoA => 3-Hydroxy-2,6-dimethyl-5-methylene-heptanoyl-CoA. cis-2-Methyl-5-isopropylhexa-2,5-dienoyl-CoA + H2O <=> 3-Hydroxy-2,6-dimethyl-5-methylene-heptanoyl-CoA (R06411, EC 4.2.1.17). Catalysed by 3-hydroxyacyl-CoA dehydrogenase / enoyl-CoA hydratase / 3-hydroxybutyryl-CoA epimerase: fadJ; 3-hydroxyacyl-CoA dehydrogenase / enoyl-CoA hydratase / 3-hydroxybutyryl-CoA epimerase / enoyl-CoA isomerase: fadB.
trans-2-Methyl-5-isopropylhexa-2,5-dienoyl-CoA => 3-Hydroxy-2,6-dimethyl-5-methylene-heptanoyl-CoA. trans-2-Methyl-5-isopropylhexa-2,5-dienoyl-CoA + H2O <=> 3-Hydroxy-2,6-dimethyl-5-methylene-heptanoyl-CoA (R06412, EC 4.2.1.17). Catalysed by 3-hydroxyacyl-CoA dehydrogenase / enoyl-CoA hydratase / 3-hydroxybutyryl-CoA epimerase: fadJ; 3-hydroxyacyl-CoA dehydrogenase / enoyl-CoA hydratase / 3-hydroxybutyryl-CoA epimerase / enoyl-CoA isomerase: fadB.

The pathway described above: Pinene, camphor and geraniol degradation - Shewanella maritima
KEGG pathway smai00907
Class: Metabolism > Metabolism of terpenoids and polyketides
